Organism: Candidatus Evansia muelleri, genome GCA_000953435.1 (Gammaproteobacteria); 7 of 11 orthologous groups of one pathway present.

- IlvB, Acetolactate synthase large subunit (COG0028; EC 2.2.1.6): CEM_217 (CDZ16478.1, 575 aa)
  2 pyruvate + H(+) = (2S)-2-acetolactate + CO2
- IlvC, Ketol-acid reductoisomerase (COG0059; EC 1.1.1.86): CEM_216 (CDZ16477.1, 338 aa)
  (1) (2R)-2,3-dihydroxy-3-methylbutanoate + NADP(+) = (2S)-2-acetolactate + NADPH + H(+). (2) (2R,3R)-2,3-dihydroxy-3-methylpentanoate + NADP(+) = (S)-2-ethyl-2-hydroxy-3-oxobutanoate + NADPH + H(+)
- IlvD, Dihydroxyacid dehydratase (COG0129; EC 4.2.1.9): CEM_031 (CDZ16303.1, 614 aa)
  (2R)-2,3-dihydroxy-3-methylbutanoate = 3-methyl-2-oxobutanoate + H2O
- LeuA, Isopropylmalate synthase (COG0119; EC 2.3.3.13): CEM_034 (CDZ16306.1, 561 aa)
  3-methyl-2-oxobutanoate + acetyl-CoA + H2O = (2S)-2-isopropylmalate + CoA + H(+)
- LeuC, 3-isopropylmalate dehydratase large subunit (COG0065; EC 4.2.1.33): CEM_189 (CDZ16456.1, 473 aa)
  (2R,3S)-3-isopropylmalate = (2S)-2-isopropylmalate
- LeuD, 3-isopropylmalate dehydratase small subunit (COG0066; EC 4.2.1.33): CEM_188 (CDZ16455.1, 213 aa)
  (2R,3S)-3-isopropylmalate = (2S)-2-isopropylmalate
- IlvE, Branched-chain amino acid aminotransferase (COG0115; EC 2.6.1.42): CEM_058 (CDZ16330.1, 339 aa)
  L-leucine + 2-oxoglutarate = 4-methyl-2-oxopentanoate + L-glutamate
Not found in this genome: IlvA (COG1171), IlvH (COG0440), AspB (COG0436), TyrB (COG1448)

Pathway or system: Isoleucine, leucine, valine biosynthesis.
